Organism: Nitrosospira briensis. Proteins placed by automatic annotation (unreviewed entries).

Member: dTDP-4-dehydrorhamnose 3,5-epimerase (EC 5.1.3.13). Genes: SAMN05216386_1759 (A0A1I5BPC0)
  dTDP-4-dehydro-6-deoxy-alpha-D-glucose = dTDP-4-dehydro-beta-L-rhamnose [RHEA:16969]
Member: dTDP-4-dehydrorhamnose reductase (EC 1.1.1.133). Genes: SAMN05216386_0731 (A0A1I4YJF6), SAMN05216386_1757 (A0A1I5BP05)
  dTDP-beta-L-rhamnose + NADP(+) = dTDP-4-dehydro-beta-L-rhamnose + NADPH + H(+) [RHEA:21796]

Pathway: dTDP-L-rhamnose biosynthesis (carbohydrate biosynthesis) in Nitrosospira briensis.
